L-methionine biosynthesis via salvage pathway in Silvimonas terrae

Class: Amino-acid biosynthesis. Proteins placed by automatic annotation (unreviewed entries).

Sub-pathway: L-methionine from S-methyl-5-thio-alpha-D-ribose 1-phosphate
Step 1 of 6: S-methyl-5-thioribose-1-phosphate isomerase (EC 5.3.1.23). Genes: mtnA (HNQ50_001907, A0A840RF39)
  5-(methylsulfanyl)-alpha-D-ribose 1-phosphate = 5-(methylsulfanyl)-D-ribulose 1-phosphate [RHEA:19989]
  5-deoxy-alpha-D-ribose 1-phosphate = 5-deoxy-D-ribulose 1-phosphate [RHEA:61296]
Step 2 of 6: methylthioribulose 1-phosphate dehydratase (EC 4.2.1.109). Genes: mtnB (HNQ50_001904, A0A840RG28)
  5-(methylsulfanyl)-D-ribulose 1-phosphate = 5-methylsulfanyl-2,3-dioxopentyl phosphate + H2O [RHEA:15549]
Step 3 of 6: acireductone synthase (EC 3.1.3.77). Genes: mtnC (HNQ50_001906, A0A840RFU2)
  5-methylsulfanyl-2,3-dioxopentyl phosphate + H2O = 1,2-dihydroxy-5-(methylsulfanyl)pent-1-en-3-one + phosphate [RHEA:21700]
Step 5 of 6: acireductone dioxygenase (Ni(2+)-requiring) (EC 1.13.11.53); acireductone dioxygenase (Fe(2+)-requiring) (EC 1.13.11.54). Genes: mtnD (HNQ50_001905, A0A840RFW6)
  1,2-dihydroxy-5-(methylsulfanyl)pent-1-en-3-one + O2 = 3-(methylsulfanyl)propanoate + CO + formate + 2 H(+) [RHEA:14161]
  1,2-dihydroxy-5-(methylsulfanyl)pent-1-en-3-one + O2 = 4-methylsulfanyl-2-oxobutanoate + formate + 2 H(+) [RHEA:24504]
